Organism: Arthrobacter terricola. Proteins placed by automatic annotation (unreviewed entries).

Member: phenylacetate--CoA ligase (EC 6.2.1.30). Genes: paaF (E1809_14795, A0A4R5KET4)
  2-phenylacetate + ATP + CoA = phenylacetyl-CoA + AMP + diphosphate [RHEA:20956]

Pathway: phenylacetate degradation (aromatic compound metabolism) in Arthrobacter terricola.
